DUMP biosynthesis in Actinomadura mexicana

Class: Pyrimidine metabolism. Proteins placed by automatic annotation (unreviewed entries).

Sub-pathway: dUMP from dCTP
Step 1 of 1: dCTP deaminase (dUMP-forming) (EC 3.5.4.30). Genes: dcd (SAMN06265355_1238, A0A239G5W3)
  dCTP + 2 H2O = dUMP + NH4(+) + diphosphate [RHEA:19205]

Sub-pathway: dUMP from dCTP (dUTP route)
Step 2 of 2: dUTP diphosphatase (EC 3.6.1.23). Genes: dut (SAMN06265355_108269, A0A239AAP6)
  dUTP + H2O = dUMP + diphosphate + H(+) [RHEA:10248]
